EMBL GEMs Streptomyces hokutonensis R1 NS 10: Aromatic Compound degradation
Organism: Streptomyces hokutonensis R1 NS 10
13 reactions and 14 genes.
The model file names no subsystems; reactions are grouped by the subsystem or pathway that their identifiers have in BiGG, VMH, KEGG or MetaCyc, so a group may be only a fragment of its pathway.

- NAD+ + Benzyl alcohol <-> H+ + NADH + Benzaldehyde in the cytosol. Benzyl alcohol dehydrogenase (EC 1.1.1.90), encoded by WP_019068514.1 or WP_019069965.1.
- H2O + NAD+ + Benzaldehyde -> 2 H+ + NADH + Benzoate in the cytosol. Benzaldehyde dehydrogenase (EC 1.2.1.29), encoded by WP_019068402.1 or WP_026178473.1.
- ATP + CoA + 4 H+ + Benzoate -> AMP + Diphosphate + Benzoyl-CoA in the cytosol. Benzoate CoA ligase (EC 6.2.1.25), encoded by WP_019075535.1.
- 4 H+ + Succinyl-CoA + Benzoate <-> Succinate + Benzoyl-CoA in the cytosol. Succinyl:benzoate CoA transferase, encoded by WP_019072944.1.
- Succinyl-CoA + Benzylsuccinate <-> Succinate + Benzylsuccinyl-CoA in the cytosol. Benzylsuccinate CoA-transferase (EC 2.8.3.15), encoded by WP_019068164.1 and WP_078532443.1.
- 4-Hydroxybenzoate + Succinyl-CoA <-> Succinate + 4 hydroxybenoyl CoA in the cytosol. Succinyl:4-hydroxybenzoate CoA transferase, encoded by WP_019072944.1.
- 6 H+ + 4 hydroxybenoyl CoA + Ferredoxin (reduced form 4:2) -> H2O + Benzoyl-CoA + Ferredoxin (oxidized form 4:2) in the cytosol. 4-hydroxybenzoylCoA reducatse, encoded by WP_019074735.1 and WP_019074736.1 and WP_019075748.1.
- FADH2 + E-Phenylitaconyl-CoA -> FAD + Benzylsuccinyl-CoA in the cytosol. Benzylsuccinyl-CoA dehydrogenase, encoded by WP_019068074.1.
- Fumarate + Toluene <-> Benzylsuccinate in the cytosol. Benzylsuccinate synthase (EC 4.1.99.11), no gene assigned.
- H2O + E-Phenylitaconyl-CoA <-> (Hydroxymethylphenyl)succinyl-CoA in the cytosol. Phenylitaconyl-CoA hydratase (EC 4.2.1.-), encoded by WP_019071885.1.
- NAD+ + (Hydroxymethylphenyl)succinyl-CoA <-> H+ + NADH + O-Succinylbenzoyl-CoA in the cytosol. 2-[hydroxy(phenyl)methyl]-succinyl-CoA dehydrogenase, no gene assigned.
- H2O + NAD+ + 4-Hydroxybenzaldehyde -> 4-Hydroxybenzoate + 2 H+ + NADH in the cytosol. VNDH 2 (EC 1.2.1.64), encoded by WP_019069277.1 or WP_026178473.1.
- 4-Hydroxybenzoate + ATP + CoA -> AMP + Diphosphate + 4 hydroxybenoyl CoA in the cytosol. 4-hydroxybenzoate--coenzyme A ligase (EC 6.2.1.27), encoded by WP_019075535.1.